Cell cycle organisation > organelle division > plastid division
Lactuca sativa, MapMan bin assignment (PLAZA 5.0)

Identifier: 13.6.1
Parent bin: Cell cycle organisation > organelle division
Child terms with annotated genes: Cell cycle organisation > organelle division > plastid division > FtsZ prokaryotic-tubulin filaments (3); Cell cycle organisation > organelle division > plastid division > FtsZ ring placement (6); Cell cycle organisation > organelle division > plastid division > dynamin-like protein (ARC5) (1); Cell cycle organisation > organelle division > plastid division > ARC5-recruitment factor (PDV) (2); Cell cycle organisation > organelle division > plastid division > regulatory protein (GC1/SulA) (1); Cell cycle organisation > organelle division > plastid division > plastid-nucleoid partitioning factor (YLMG1) (1); Cell cycle organisation > organelle division > plastid division > thylakoid integrity regulatory factor (FZL) (1); Cell cycle organisation > organelle division > plastid division > peptidoglycan system (3)

Cell cycle organisation > organelle division > plastid division > FtsZ prokaryotic-tubulin filaments (3):
Lsat_1_v5_gn_9_20520, Lsat_1_v5_gn_7_113600, Lsat_1_v5_gn_5_166181

Cell cycle organisation > organelle division > plastid division > FtsZ ring placement (6):
Lsat_1_v5_gn_1_16260 Lsat_1_v5_gn_9_56500 Lsat_1_v5_gn_8_33901 Lsat_1_v5_gn_8_46800 Lsat_1_v5_gn_2_2221 Lsat_1_v5_gn_0_10501

Cell cycle organisation > organelle division > plastid division > dynamin-like protein (ARC5) (1):
- Lsat_1_v5_gn_7_79780

Cell cycle organisation > organelle division > plastid division > ARC5-recruitment factor (PDV) (2):
Lsat_1_v5_gn_2_134260, Lsat_1_v5_gn_5_118161

Cell cycle organisation > organelle division > plastid division > regulatory protein (GC1/SulA) (1):
- Lsat_1_v5_gn_8_127980

Cell cycle organisation > organelle division > plastid division > plastid-nucleoid partitioning factor (YLMG1) (1):
- Lsat_1_v5_gn_8_128201

Cell cycle organisation > organelle division > plastid division > thylakoid integrity regulatory factor (FZL) (1):
Lsat_1_v5_gn_9_3760

Cell cycle organisation > organelle division > plastid division > peptidoglycan system (3):
Lsat_1_v5_gn_1_97741, Lsat_1_v5_gn_3_6620, Lsat_1_v5_gn_8_105740
